LPS lipid A biosynthesis in Sanguibacteroides justesenii

Class: Bacterial outer membrane biogenesis. Proteins placed by automatic annotation (unreviewed entries).

Member: UDP-3-O-(3-hydroxymyristoyl)glucosamine N-acyltransferase (EC 2.3.1.191). Genes: lpxD (BA92_13545, A0A0C3M8Y9)
  a UDP-3-O-[(3R)-3-hydroxyacyl]-alpha-D-glucosamine + a (3R)-hydroxyacyl-[ACP] = a UDP-2-N,3-O-bis[(3R)-3-hydroxyacyl]-alpha-D-glucosamine + holo-[ACP] + H(+) [RHEA:53836]
